MapMan bin: Lipid metabolism > glycerolipid metabolism > glycerolipid degradation > phospholipase activities > phospholipase C activities > phospholipase C (nPLC)
Species: Solanum lycopersicum
Database: MapMan bin assignment (MapMan store resource 539)
Identifier: 5.2.10.2.3.1
Parent bin: Lipid metabolism > glycerolipid metabolism > glycerolipid degradation > phospholipase activities > phospholipase C activities

Genes assigned to this bin (3):
- LOC101244700 (non-specific phospholipase C1-like)
- LOC101248078 (non-specific phospholipase C6)
- LOC101259566 (non-specific phospholipase C2)
